Organism: Lolium perenne
Source: MapMan bin assignment (PLAZA 5.0)

ERF1-eRF3 aberrant detection complex (8):
V3.Lp_chr2_0G802, V3.Lp_chr4_0G7348, V3.Lp_chr3_0G16198, V3.Lp_chr3_0G23816, V3.Lp_chr1_0G13604, V3.Lp_chr5_0G772, V3.Lp_chr3_0G15720, V3.Lp_chr2_0G5872

SMG1C kinase complex (3):
V3.Lp_chr4_0G5866, V3.Lp_chr6_0G16030, V3.Lp_chr6_0G19020

Effector (1):
V3.Lp_chr2_0G8380

Co-effector (2):
V3.Lp_chr6_0G12142, V3.Lp_chr2_0G18100

Co-effector (1):
V3.Lp_chr2_0G17138

Effector (1):
V3.Lp_chr5_0G9944

MapMan bin: Protein biosynthesis > mRNA quality control > NMD Nonsense-Mediated Decay
Identifier: 17.3.2
Parent bin: Protein biosynthesis > mRNA quality control
Child terms with annotated genes: Protein biosynthesis > mRNA quality control > NMD Nonsense-Mediated Decay > eRF1-eRF3 aberrant mRNA detection complex (8); Protein biosynthesis > mRNA quality control > NMD Nonsense-Mediated Decay > SMG1C protein kinase complex (3); Protein biosynthesis > mRNA quality control > NMD Nonsense-Mediated Decay > effector protein (UPF1) (1); Protein biosynthesis > mRNA quality control > NMD Nonsense-Mediated Decay > co-effector protein (UPF2) (2); Protein biosynthesis > mRNA quality control > NMD Nonsense-Mediated Decay > co-effector protein (UPF3) (1); Protein biosynthesis > mRNA quality control > NMD Nonsense-Mediated Decay > effector protein (SMG7) (1)
